Organism: Striga asiatica. Proteins placed by automatic annotation (unreviewed entries).

Member: phosphoenolpyruvate carboxykinase (ATP) (EC 4.1.1.49). Genes: STAS_06705 (A0A5A7PDU6), STAS_16899 (A0A5A7Q704), STAS_24677 (A0A5A7QRN7)
  oxaloacetate + ATP = phosphoenolpyruvate + ADP + CO2 [RHEA:18617]

Pathway: gluconeogenesis (carbohydrate biosynthesis) in Striga asiatica.
